MapMan bin: Carbohydrate metabolism > sucrose metabolism > degradation > invertase activities > acid beta-fructofuranosidase (CWIN)
Species: Allium sativum
Database: MapMan bin assignment (PLAZA 5.0)
Identifier: 3.1.4.1.1
Parent bin: Carbohydrate metabolism > sucrose metabolism > degradation > invertase activities

Genes assigned to this bin (5):
- Asa1G04355
- Asa5G03190
- Asa6G01167
- Asa6G07063
- Asa8G04697
